Protein homeostasis > ubiquitin-proteasome system > ubiquitin-fold protein conjugation > ubiquitin conjugation (ubiquitylation)
Hordeum vulgare, MapMan bin assignment (PLAZA 5.0)

Identifier: 19.2.2.1
Parent bin: Protein homeostasis > ubiquitin-proteasome system > ubiquitin-fold protein conjugation
Child terms with annotated genes: Protein homeostasis > ubiquitin-proteasome system > ubiquitin-fold protein conjugation > ubiquitin conjugation (ubiquitylation) > ubiquitin-fold protein (UBQ) (17); Protein homeostasis > ubiquitin-proteasome system > ubiquitin-fold protein conjugation > ubiquitin conjugation (ubiquitylation) > ubiquitin-activating E1 protein (UBA) (4); Protein homeostasis > ubiquitin-proteasome system > ubiquitin-fold protein conjugation > ubiquitin conjugation (ubiquitylation) > ubiquitin-conjugating E2 protein (UBC) (18); Protein homeostasis > ubiquitin-proteasome system > ubiquitin-fold protein conjugation > ubiquitin conjugation (ubiquitylation) > ubiquitin-ligase E3 activities (286); Protein homeostasis > ubiquitin-proteasome system > ubiquitin-fold protein conjugation > ubiquitin conjugation (ubiquitylation) > polyubiquitination (14); Protein homeostasis > ubiquitin-proteasome system > ubiquitin-fold protein conjugation > ubiquitin conjugation (ubiquitylation) > ubiquitin receptor regulatory protein (DA1) (4)

Protein homeostasis > ubiquitin-proteasome system > ubiquitin-fold protein conjugation > ubiquitin conjugation (ubiquitylation) > ubiquitin-fold protein (UBQ) (17):
Horvu_MOREX_5H01G122200, Horvu_MOREX_6H01G098900, Horvu_MOREX_6H01G104500, Horvu_MOREX_6H01G133400, Horvu_MOREX_6H01G145100, Horvu_MOREX_6H01G177000, Horvu_MOREX_6H01G177200, Horvu_MOREX_6H01G177300, Horvu_MOREX_6H01G194600, Horvu_MOREX_6H01G406300, Horvu_MOREX_7H01G618100, Horvu_MOREX_7H01G618900, Horvu_MOREX_7H01G619100, Horvu_MOREX_7H01G619200, Horvu_MOREX_7H01G619300, Horvu_MOREX_7H01G620000, Horvu_MOREX_7H01G635600

Protein homeostasis > ubiquitin-proteasome system > ubiquitin-fold protein conjugation > ubiquitin conjugation (ubiquitylation) > ubiquitin-activating E1 protein (UBA) (4):
- Horvu_MOREX_2H01G091700
- Horvu_MOREX_4H01G164800
- Horvu_MOREX_4H01G306000
- Horvu_MOREX_5H01G261600

Protein homeostasis > ubiquitin-proteasome system > ubiquitin-fold protein conjugation > ubiquitin conjugation (ubiquitylation) > ubiquitin-conjugating E2 protein (UBC) (18):
- Horvu_MOREX_1H01G188600
- Horvu_MOREX_1H01G237500
- Horvu_MOREX_1H01G558600
- Horvu_MOREX_2H01G346800
- Horvu_MOREX_3H01G130500
- Horvu_MOREX_3H01G364400
- Horvu_MOREX_3H01G598100
- Horvu_MOREX_4H01G024700
- Horvu_MOREX_4H01G289800
- Horvu_MOREX_4H01G469100
- Horvu_MOREX_5H01G006600
- Horvu_MOREX_5H01G307900
- Horvu_MOREX_5H01G611400
- Horvu_MOREX_5H01G752000
- Horvu_MOREX_6H01G204400
- Horvu_MOREX_7H01G177800
- Horvu_MOREX_7H01G658700
- Horvu_MOREX_7H01G658800

Protein homeostasis > ubiquitin-proteasome system > ubiquitin-fold protein conjugation > ubiquitin conjugation (ubiquitylation) > ubiquitin-ligase E3 activities (286):
Horvu_MOREX_1H01G015700, Horvu_MOREX_1H01G030300, Horvu_MOREX_1H01G037200, Horvu_MOREX_1H01G079900, Horvu_MOREX_1H01G081700, Horvu_MOREX_1H01G120200, Horvu_MOREX_1H01G124800, Horvu_MOREX_1H01G144600, Horvu_MOREX_1H01G153700, Horvu_MOREX_1H01G158500, Horvu_MOREX_1H01G169600, Horvu_MOREX_1H01G201200, Horvu_MOREX_1H01G217400, Horvu_MOREX_1H01G236500, Horvu_MOREX_1H01G271900, Horvu_MOREX_1H01G283600, Horvu_MOREX_1H01G305800, Horvu_MOREX_1H01G317100, Horvu_MOREX_1H01G325000, Horvu_MOREX_1H01G330200, Horvu_MOREX_1H01G334800, Horvu_MOREX_1H01G336000, Horvu_MOREX_1H01G374700, Horvu_MOREX_1H01G378700, Horvu_MOREX_1H01G393900,
Horvu_MOREX_1H01G439800, Horvu_MOREX_1H01G447800, Horvu_MOREX_1H01G452400, Horvu_MOREX_1H01G459000, Horvu_MOREX_1H01G520400, Horvu_MOREX_1H01G536600, Horvu_MOREX_1H01G541800, Horvu_MOREX_1H01G567800, Horvu_MOREX_1H01G619300, Horvu_MOREX_2H01G021500, Horvu_MOREX_2H01G036000, Horvu_MOREX_2H01G066500, Horvu_MOREX_2H01G136400, Horvu_MOREX_2H01G148200, Horvu_MOREX_2H01G150000, Horvu_MOREX_2H01G162200, Horvu_MOREX_2H01G201100, Horvu_MOREX_2H01G320600, Horvu_MOREX_2H01G336400, Horvu_MOREX_2H01G403900, Horvu_MOREX_2H01G443800, Horvu_MOREX_2H01G444800, Horvu_MOREX_2H01G464600, Horvu_MOREX_2H01G473000, Horvu_MOREX_2H01G473200,
Horvu_MOREX_2H01G483700, Horvu_MOREX_2H01G511100, Horvu_MOREX_2H01G513900, Horvu_MOREX_2H01G555700, Horvu_MOREX_2H01G574100, Horvu_MOREX_2H01G578300, Horvu_MOREX_2H01G579000, Horvu_MOREX_2H01G581800, Horvu_MOREX_2H01G621000, Horvu_MOREX_2H01G645100, Horvu_MOREX_2H01G651200, Horvu_MOREX_2H01G652900, Horvu_MOREX_2H01G654600, Horvu_MOREX_2H01G654800, Horvu_MOREX_2H01G655100, Horvu_MOREX_2H01G655200, Horvu_MOREX_2H01G655600, Horvu_MOREX_2H01G662800, Horvu_MOREX_2H01G662900, Horvu_MOREX_2H01G690600, Horvu_MOREX_2H01G708000, Horvu_MOREX_2H01G708800, Horvu_MOREX_2H01G722000, Horvu_MOREX_2H01G737200, Horvu_MOREX_2H01G737500,
Horvu_MOREX_2H01G758100, Horvu_MOREX_2H01G758200, Horvu_MOREX_2H01G770400, Horvu_MOREX_3H01G032400, Horvu_MOREX_3H01G033600, Horvu_MOREX_3H01G035600, Horvu_MOREX_3H01G039900, Horvu_MOREX_3H01G096100, Horvu_MOREX_3H01G096200, Horvu_MOREX_3H01G117500, Horvu_MOREX_3H01G143400, Horvu_MOREX_3H01G182000, Horvu_MOREX_3H01G182100, Horvu_MOREX_3H01G182200, Horvu_MOREX_3H01G182400, Horvu_MOREX_3H01G182600, Horvu_MOREX_3H01G182700, Horvu_MOREX_3H01G205800, Horvu_MOREX_3H01G262600, Horvu_MOREX_3H01G360400, Horvu_MOREX_3H01G376400, Horvu_MOREX_3H01G380400, Horvu_MOREX_3H01G436000, Horvu_MOREX_3H01G447900, Horvu_MOREX_3H01G477600,
Horvu_MOREX_3H01G497000, Horvu_MOREX_3H01G497900, Horvu_MOREX_3H01G511600, Horvu_MOREX_3H01G520600, Horvu_MOREX_3H01G541400, Horvu_MOREX_3H01G542000, Horvu_MOREX_3H01G548200, Horvu_MOREX_3H01G552200, Horvu_MOREX_3H01G558700, Horvu_MOREX_3H01G569400, Horvu_MOREX_3H01G571600, Horvu_MOREX_3H01G599500, Horvu_MOREX_3H01G626500, Horvu_MOREX_3H01G648900, Horvu_MOREX_3H01G677800, Horvu_MOREX_3H01G677900, Horvu_MOREX_3H01G699400, Horvu_MOREX_3H01G706400, Horvu_MOREX_3H01G715000, Horvu_MOREX_4H01G019500, Horvu_MOREX_4H01G023200, Horvu_MOREX_4H01G026000, Horvu_MOREX_4H01G074500, Horvu_MOREX_4H01G076100, Horvu_MOREX_4H01G076300,
Horvu_MOREX_4H01G119200, Horvu_MOREX_4H01G148800, Horvu_MOREX_4H01G153100, Horvu_MOREX_4H01G167800, Horvu_MOREX_4H01G194000, Horvu_MOREX_4H01G266800, Horvu_MOREX_4H01G304900, Horvu_MOREX_4H01G305300, Horvu_MOREX_4H01G308800, Horvu_MOREX_4H01G315800, Horvu_MOREX_4H01G327300, Horvu_MOREX_4H01G328300, Horvu_MOREX_4H01G330700, Horvu_MOREX_4H01G347200, Horvu_MOREX_4H01G359400, Horvu_MOREX_4H01G371900, Horvu_MOREX_4H01G372700, Horvu_MOREX_4H01G391200, Horvu_MOREX_4H01G443000, Horvu_MOREX_4H01G456900, Horvu_MOREX_4H01G470900, Horvu_MOREX_4H01G471100, Horvu_MOREX_4H01G522800, Horvu_MOREX_5H01G008400, Horvu_MOREX_5H01G065700,
Horvu_MOREX_5H01G099200, Horvu_MOREX_5H01G122600, Horvu_MOREX_5H01G133600, Horvu_MOREX_5H01G180800, Horvu_MOREX_5H01G192900, Horvu_MOREX_5H01G212700, Horvu_MOREX_5H01G226400, Horvu_MOREX_5H01G252700, Horvu_MOREX_5H01G311400, Horvu_MOREX_5H01G333800, Horvu_MOREX_5H01G337400, Horvu_MOREX_5H01G337600, Horvu_MOREX_5H01G342000, Horvu_MOREX_5H01G360300, Horvu_MOREX_5H01G374500, Horvu_MOREX_5H01G374600, Horvu_MOREX_5H01G374700, Horvu_MOREX_5H01G379700, Horvu_MOREX_5H01G406900, Horvu_MOREX_5H01G407100, Horvu_MOREX_5H01G422700, Horvu_MOREX_5H01G432200, Horvu_MOREX_5H01G459400, Horvu_MOREX_5H01G468700, Horvu_MOREX_5H01G475100,
Horvu_MOREX_5H01G488700, Horvu_MOREX_5H01G499800, Horvu_MOREX_5H01G521900, Horvu_MOREX_5H01G529800, Horvu_MOREX_5H01G535300, Horvu_MOREX_5H01G539900, Horvu_MOREX_5H01G574600, Horvu_MOREX_5H01G608000, Horvu_MOREX_5H01G623900, Horvu_MOREX_5H01G660900, Horvu_MOREX_5H01G664000, Horvu_MOREX_5H01G724100, Horvu_MOREX_6H01G009200, Horvu_MOREX_6H01G009800, Horvu_MOREX_6H01G009900, Horvu_MOREX_6H01G058200, Horvu_MOREX_6H01G104200, Horvu_MOREX_6H01G111600, Horvu_MOREX_6H01G130900, Horvu_MOREX_6H01G148600, Horvu_MOREX_6H01G151400, Horvu_MOREX_6H01G166200, Horvu_MOREX_6H01G191300, Horvu_MOREX_6H01G227500, Horvu_MOREX_6H01G233200,
Horvu_MOREX_6H01G267700, Horvu_MOREX_6H01G274800, Horvu_MOREX_6H01G278600, Horvu_MOREX_6H01G301500, Horvu_MOREX_6H01G326200, Horvu_MOREX_6H01G357800, Horvu_MOREX_6H01G372600, Horvu_MOREX_6H01G375800, Horvu_MOREX_6H01G388700, Horvu_MOREX_6H01G390500, Horvu_MOREX_6H01G391000, Horvu_MOREX_6H01G394900, Horvu_MOREX_6H01G399100, Horvu_MOREX_6H01G402600, Horvu_MOREX_6H01G403600, Horvu_MOREX_6H01G417800, Horvu_MOREX_6H01G445000, Horvu_MOREX_6H01G449100, Horvu_MOREX_6H01G452700, Horvu_MOREX_6H01G458300, Horvu_MOREX_6H01G472900, Horvu_MOREX_6H01G479800, Horvu_MOREX_6H01G483600, Horvu_MOREX_6H01G524400, Horvu_MOREX_6H01G530500,
Horvu_MOREX_6H01G530800, Horvu_MOREX_6H01G566700, Horvu_MOREX_6H01G568400, Horvu_MOREX_6H01G583300, Horvu_MOREX_6H01G611700, Horvu_MOREX_7H01G001200, Horvu_MOREX_7H01G001900, Horvu_MOREX_7H01G051900, Horvu_MOREX_7H01G059000, Horvu_MOREX_7H01G121100, Horvu_MOREX_7H01G163100, Horvu_MOREX_7H01G172500, Horvu_MOREX_7H01G177500, Horvu_MOREX_7H01G202500, Horvu_MOREX_7H01G218200, Horvu_MOREX_7H01G219200, Horvu_MOREX_7H01G225300, Horvu_MOREX_7H01G231800, Horvu_MOREX_7H01G253000, Horvu_MOREX_7H01G279300, Horvu_MOREX_7H01G285200, Horvu_MOREX_7H01G292500, Horvu_MOREX_7H01G316600, Horvu_MOREX_7H01G337200, Horvu_MOREX_7H01G338500,
Horvu_MOREX_7H01G347300, Horvu_MOREX_7H01G349700, Horvu_MOREX_7H01G384500, Horvu_MOREX_7H01G418000, Horvu_MOREX_7H01G435300, Horvu_MOREX_7H01G460300, Horvu_MOREX_7H01G460500, Horvu_MOREX_7H01G460600, Horvu_MOREX_7H01G461200, Horvu_MOREX_7H01G461800, Horvu_MOREX_7H01G462400, Horvu_MOREX_7H01G462600, Horvu_MOREX_7H01G462900, Horvu_MOREX_7H01G463000, Horvu_MOREX_7H01G476000, Horvu_MOREX_7H01G523000, Horvu_MOREX_7H01G533200, Horvu_MOREX_7H01G533300, Horvu_MOREX_7H01G590200, Horvu_MOREX_7H01G591300, Horvu_MOREX_7H01G606300, Horvu_MOREX_7H01G630800, Horvu_MOREX_7H01G639300, Horvu_MOREX_7H01G647400, Horvu_MOREX_7H01G654100,
Horvu_MOREX_7H01G672500, Horvu_MOREX_7H01G672900, Horvu_MOREX_7H01G704700, Horvu_MOREX_7H01G710400, Horvu_MOREX_7H01G733300, Horvu_MOREX_7H01G733400, Horvu_MOREX_7H01G733600, Horvu_MOREX_7H01G733700, Horvu_MOREX_7H01G738700, Horvu_MOREX_Un01G041300, Horvu_MOREX_Un01G077200

Protein homeostasis > ubiquitin-proteasome system > ubiquitin-fold protein conjugation > ubiquitin conjugation (ubiquitylation) > polyubiquitination (14):
- Horvu_MOREX_7H01G418000
- Horvu_MOREX_7H01G292500
- Horvu_MOREX_3H01G677900
- Horvu_MOREX_5H01G078500
- Horvu_MOREX_7H01G533200
- Horvu_MOREX_5H01G300200
- Horvu_MOREX_3H01G677800
- Horvu_MOREX_5H01G212700
- Horvu_MOREX_5H01G539900
- Horvu_MOREX_3H01G571600
- Horvu_MOREX_1H01G462800
- Horvu_MOREX_4H01G046900
- Horvu_MOREX_3H01G533600
- Horvu_MOREX_7H01G533300

Protein homeostasis > ubiquitin-proteasome system > ubiquitin-fold protein conjugation > ubiquitin conjugation (ubiquitylation) > ubiquitin receptor regulatory protein (DA1) (4):
Horvu_MOREX_2H01G016500, Horvu_MOREX_4H01G074000, Horvu_MOREX_4H01G333600, Horvu_MOREX_5H01G096900
